L-methionine salvage cycle I (bacteria and plants)

Organism: Catharanthus roseus
Source: CroseusCyc enzyme list, placed on PMN pathways by enzyme name (computationally predicted pathway/genome database)

Identifier: PWY-7528
Synonyms: 5'-methylthioadenosine cycle; MTA cycle; Yang cycle
Pathway class: L-methionine Salvage
Sub-pathways: S-methyl-5'-thioadenosine degradation I; spermidine biosynthesis I; S-adenosyl-L-methionine biosynthesis
Evidence in the reference record: computational

Summary (from the reference record of this pathway):
The biosynthesis of several important metabolites involves the consumption of L-methionine through the utilization of S-adenosyl-L-methionine (SAM), in a reaction that releases S-methyl-5'-thioadenosine (MTA). These metabilites include polyamines (see spermine biosynthesis, spermidine biosynthesis I and aminopropylcadaverine biosynthesis), ethene (see ethylene biosynthesis I (plants)), and bacterial auto-inducers (see autoinducer AI-1 biosynthesis). S-methyl-5'-thioadenosine is a strong inhibitor of polyamine biosynthesis and transmethylation reactions, and its concentration is tightly regulated through the methionine salvage cycle, where MTA is recycled through a series of reactions back to L-methionine. The methionine salvage pathway, also called the Yang cycle, is present with some variations in all types of organisms [PMID 19946895] (Escherichia coli is a notorious exception). It has been partially characterized from a number of organisms, including bacteria [PMID 8227039, 7852397, 8694776, 9880484, 11371200], plants, yeast [PMID 3906034], protozoal parasites [PMID 8585735, 11443076] and rat [PMID 7007366, 7068632, 7852397]. The pathway was best studied in the Gram-negative bacterium Klebsiella pneumoniae. While most of the pathway is conserved among all organisms, several variants exist that differ in the initial steps of the pathway, between S-methyl-5'-thioadenosine (MTA) and 5-(methylthio)ribulose 1-phosphate (MTRP). These variants, describing bacteria and plants, higher eukaryotes, and protozoa, are described by several pathways under S-methyl-5'-thioadenosine Degradation. This metabolic differences in the early steps of the methionine salvage pathway are being exploited for developing new drugs targeted against pathogenic microorganisms [PMID 2854458, 2153115, 1929327]. Several variants of the methionine salvage cycle are available in MetaCyc. The pathway shown here operates in bacteria and plants and includes polyamine biosynthesis. About This Pathway The pathway shown here depicts the formation of MTA by the production of the polyamine spermidine, although MTA is also formed during the biosynthesis of other polyamines. Unlike in higher eukaryotes, where the recycling of MTA to methionine starts with phosphorolytic cleavage by EC 2.4.2.28, S-methyl-5′-thioadenosine phosphorylase to yield S-(methyl-5-thio-α-D-ribose 1-phosphate, in most bacteria and plants this conversion is achieved by the action of two enzymes - EC 3.2.2.16, methylthioadenosine nucleosidase and EC 2.7.1.100, S-methyl-5-thioribose kinase, via the intermediate S-methyl-5-thio-D-ribose [PMID 8694776, 10574451] (see S-methyl-5'-thioadenosine degradation I). Once S-(methyl-5-thio-α-D-ribose 1-phosphate is formed, it is recycled back to L-methionine in 6 steps, comprising an isomerase, a dehydratase, an enolase, a phosphatase, an oxygenase, and a transaminase. The last enzyme, a glutamine-dependent transaminase, produces the byproduct 2-oxoglutaramate, which is believed to be toxic. Thus an additional enzyme, an ω-amidase that converts the latter to 2-oxoglutarate, is also considered a part of the pathway [PMID 24837359]. A few notes of interest about the enzymes of this pathway At least in some strains, such as Bacillus subtilis, EC 5.3.2.5, 2,3-diketo-5-methylthiopentyl-1-phosphate enolase, is a one of the few members of the RubisCO protein family [PMID 17352497]. The reaction catalyzed by EC 1.13.11.54, acireductone dioxygenase [iron(II)-requiring], can occur non-enzymatically in the presence of air. It is yet unknown whether the non-enzymatic reaction occurs in vivo [PMID 7852397]. If the enzyme that usually catalyzes this reaction binds a Ni2+ instead of Fe2+, it catalyzes a different reaction (EC 1.13.11.53, acireductone dioxygenase (Ni2+-requiring)), forming a shunt of the methionine salvage pathway (see 3-methylthiopropanoate biosynthesis) [PMID 7852397, 9880484, 11371200]. While the purpose of this shunt is yet unknown, it has been suggested that it may provide a mechanism for regulating L-methionine levels in vivo [PMID 11371200]. In some organisms, such as Klebsiella oxytoca, the reactions catalyzed by EC 5.3.2.5, 2,3-diketo-5-methylthiopentyl-1-phosphate enolase (MtnW) and EC 3.1.3.87, 2-hydroxy-3-keto-5-methylthiopentenyl-1-phosphate phosphatase (MtnX) are catalyzed by a single enzyme, EC 3.1.3.77, acireductone synthase (MtnC).

Reactions in order:
[S-adenosyl-L-methionine biosynthesis]
1. ATP + L-methionine + H2O => S-adenosyl-L-methionine + phosphate + diphosphate (EC 2.5.1.6; S-ADENMETSYN-RXN)
   enzyme: methionine adenosyltransferase, encoded by CRO_134239, CRO_102842, CRO_137587, CRO_124723, CRO_106244
[spermidine biosynthesis I]
2. S-adenosyl-L-methionine + H+ => S-adenosyl 3-(methylsulfanyl)propylamine + CO2 (EC 4.1.1.50; SAMDECARB-RXN)
   enzyme: S-adenosylmethionine decarboxylase, encoded by CRO_115927, CRO_135629, CRO_104881, CRO_132970, CRO_113433
3. putrescine + S-adenosyl 3-(methylsulfanyl)propylamine => H+ + spermidine + S-methyl-5'-thioadenosine (EC 2.5.1.16; SPERMIDINESYN-RXN)
   enzyme: spermidine synthase, encoded by CRO_128532
[S-methyl-5'-thioadenosine degradation I]
4. S-methyl-5'-thioadenosine + H2O => 5-(methylsulfanyl)-D-ribose + adenine (EC 3.2.2.9, 3.2.2.16; METHYLTHIOADENOSINE-NUCLEOSIDASE-RXN)
   enzyme: 5'-methylthioadenosine nucleosidase, encoded by CRO_105140, CRO_113007
5. ATP + 5-(methylsulfanyl)-D-ribose => H+ + ADP + S-methyl-5-thio-α-D-ribose 1-phosphate (EC 2.7.1.100; 5-METHYLTHIORIBOSE-KINASE-RXN)
   enzyme: MTR kinase, encoded by CRO_110947

Genes (14): CRO_134239, CRO_102842, CRO_137587, CRO_124723, CRO_106244, CRO_115927, CRO_135629, CRO_104881, CRO_132970, CRO_113433, CRO_128532, CRO_105140, CRO_113007, CRO_110947
